Organism: Chlamydomonas reinhardtii
Source: MapMan bin assignment (MapMan 3, JGI v5.5)

CHO metabolism (6):
- CHLRE_01g036350v5 (uncharacterized protein)
- CHLRE_02g145100v5 (uncharacterized protein)
- CHLRE_04g217954v5 (uncharacterized protein)
- CHLRE_09g388850v5 (uncharacterized protein)
- CHLRE_12g505350v5 (uncharacterized protein)
- CHLRE_16g681750v5 (uncharacterized protein)

MapMan bin: transport > calcium;signalling
Parent bin: transport
Child terms with annotated genes: transport > calcium;signalling > calcium;minor CHO metabolism (6)
